One subsystem of EMBL GEMs Oscillibacter valericigenes Sjm18 20, a genome-scale metabolic model of Oscillibacter valericigenes Sjm18 20: 3 reactions and 4 genes.
The model file names no subsystems; reactions are grouped by the subsystem or pathway that their identifiers have in BiGG, VMH, KEGG or MetaCyc, so a group may be only a fragment of its pathway.

1. Pyruvate carboxylase, EC 6.4.1.1
   ATP + Bicarbonate + Pyruvate -> ADP + H+ + Oxaloacetate + Phosphate  (cytosol)
   Genes: WP_014117965.1 or WP_014119536.1 or (WP_014118503.1 and WP_014119536.1)

2. Pyruvate dehydrogenase (dihydrolipoamide dehydrogenase) reversible, EC 1.8.1.4
   NAD+ + Dihydrolipoamide -> H+ + NADH + Lipoamide  (cytosol)
   Genes: WP_014117998.1

3. Oxoglutarate dehydrogenase (lipoamide), EC 1.2.4.2
   2-Oxoglutarate + H+ + Lipoamide <-> CO2 + S Succinyldihydrolipoamide  (cytosol)

Genes: WP_014117965.1, WP_014119536.1, WP_014118503.1, WP_014117998.1

Subsystem: TCA cycle